# Non-homologous end-joining - Lucilia cuprina (Australian sheep blowfly)
KEGG pathway lcq03450
Organism: Lucilia cuprina (Australian sheep blowfly) (Eukaryotes > Animals > Insects > Diptera)
Genes are placed on KEGG's reference pathway by orthology. The organism may not use every step.
Only part of this genome's gene assignments is listed here.
Class: Genetic Information Processing > Replication and repair

## Genes
  111686185: flap endonuclease 1-like [K04799; EC 3.1.-.-]
  DNAlig4 (111683033): DNA ligase 4 [K10777; EC 6.5.1.1]
  mre11 (111690389): double-strand break repair protein MRE11 [K10865]
  rad50 (111685591): DNA repair protein RAD50 [K10866; EC 3.6.-.-]
  111681527: ATP-dependent DNA helicase 2 subunit 1 [K10884]
  124419666: ATP-dependent DNA helicase 2 subunit 1-like [K10884]
  Ku80 (111689404): X-ray repair cross-complementing protein 5 [K10885]
  111675095: uncharacterized protein LOC111675095 [K10886]
